Non-phosphorylated Entner-Doudoroff pathway in Amygdalobacter indicium CHIC02 1186E3-8

Genome GCF_029101565.1 (Clostridia); 3 of 11 orthologous groups present.

- Gdh, Glucose 1-dehydrogenase (COG1063; EC 1.1.1.47): PYS61_RS04995 (WP_315571373.1, 353 aa)
- GntF, Gluconate kinase (COG1070; EC 2.7.1.12): PYS61_RS00565 (WP_315568279.1, 488 aa), PYS61_RS00890 (WP_315571859.1, 526 aa)
- GarK, Glycerate 2-kinase (COG1929; EC 2.7.1.165): PYS61_RS00720 (WP_315571831.1, 378 aa)
Not found in this genome: Gld (COG2303), Gnl (COG3386), GntK (COG3265), Gad (COG4948), CutA (COG1529), CutB (COG1319), CutC (COG2080), GckA (COG2379)
